Pyridoxal 5'-phosphate salvage in Seonamhaeicola algicola

Class: Cofactor metabolism. Proteins placed by automatic annotation (unreviewed entries).

Sub-pathway: pyridoxal 5'-phosphate from pyridoxine 5'-phosphate
Step 1 of 1: pyridoxal 5'-phosphate synthase (EC 1.4.3.5). Genes: pdxH (FUA26_01620, A0A5C7B3C6)
  pyridoxine 5'-phosphate + O2 = pyridoxal 5'-phosphate + H2O2 [RHEA:15149]
  pyridoxamine 5'-phosphate + O2 + H2O = pyridoxal 5'-phosphate + H2O2 + NH4(+) [RHEA:15817]
